Protoporphyrin-IX biosynthesis in Ursus americanus

Class: Porphyrin-containing compound metabolism. Proteins placed by automatic annotation (unreviewed entries).

Sub-pathway: 5-aminolevulinate from glycine
Step 1 of 1: 5-aminolevulinate synthase (EC 2.3.1.37). Genes: ALAS2 (A0A452QJC7), ALAS1 (A0A452S4F1)
  succinyl-CoA + glycine + H(+) = 5-aminolevulinate + CO2 + CoA [RHEA:12921]

Sub-pathway: coproporphyrinogen-III from 5-aminolevulinate
Step 1 of 4: porphobilinogen synthase (EC 4.2.1.24). Genes: ALAD (A0A452RUS8)
  2 5-aminolevulinate = porphobilinogen + 2 H2O + H(+) [RHEA:24064]
Step 2 of 4: hydroxymethylbilane synthase (EC 2.5.1.61). Genes: HMBS (A0A452RH70)
  4 porphobilinogen + H2O = hydroxymethylbilane + 4 NH4(+) [RHEA:13185]
Step 3 of 4: uroporphyrinogen-III synthase (EC 4.2.1.75). Genes: UROS (A0A452QDM2)
  hydroxymethylbilane = uroporphyrinogen III + H2O [RHEA:18965]
Step 4 of 4: uroporphyrinogen decarboxylase (EC 4.1.1.37). Genes: UROD (A0A452RPV5)
  uroporphyrinogen III + 4 H(+) = coproporphyrinogen III + 4 CO2 [RHEA:19865]
  uroporphyrinogen I + 4 H(+) = coproporphyrinogen I + 4 CO2 [RHEA:31239]

Sub-pathway: protoporphyrin-IX from protoporphyrinogen-IX
Step 1 of 1: protoporphyrinogen oxidase (EC 1.3.3.4). Genes: PPOX (A0A452SLD4)
  protoporphyrinogen IX + 3 O2 = protoporphyrin IX + 3 H2O2 [RHEA:25576]
